Clusters of the STRING functional association network
Organism: Brachypodium distachyon

Fibronectin type 3 domain, and Dynamin GTPase effector domain: I1GP89_BRADI, I1HSI5_BRADI, I1IG27_BRADI, I1IRL2_BRADI, I1IXG9_BRADI
Purple acid phosphatase, Fn3-like domain, and Protein of unknown function DUF1499: LOC100831992, I1GKK8_BRADI, I1I8W6_BRADI, I1IG28_BRADI, I1IH79_BRADI
RNA recognition motif: LOC100833800, LOC100827861, LOC100843530, A0A0Q3LGU6, A0A0Q3RLJ1, A0A0Q3SBI3, A0A2K2DKF5, A0A2K2DRL3, LOC106865949, I1GPK4_BRADI, I1GPP5_BRADI, I1GS11_BRADI, I1GTM3_BRADI, I1GXW9_BRADI, I1GZP2_BRADI, I1H2Y5_BRADI, I1H3S4_BRADI, I1H523_BRADI, I1H6W2_BRADI, I1H752_BRADI, I1H8K8_BRADI, I1HAC8_BRADI, I1HE88_BRADI, I1HK24_BRADI, I1HTX5_BRADI, I1HV20_BRADI, I1HVD8_BRADI, I1HVS8_BRADI, I1HYM2_BRADI, I1HYU9_BRADI, I1I099_BRADI, I1I0H3_BRADI, I1I0I4_BRADI, I1I0T7_BRADI, I1I1U1_BRADI, I1I860_BRADI, I1I9E3_BRADI, I1IAS0_BRADI, I1ID64_BRADI, I1IDU7_BRADI, I1IEJ3_BRADI, I1IF19_BRADI, I1IG58_BRADI, I1IHQ7_BRADI, I1IK96_BRADI, I1ISY2_BRADI, I1IXJ6_BRADI, I1J161_BRADI
Mixed, incl. SPXM, SPX domain, and Phosphate permease: A0A0Q3EXB5, LOC100842906, LOC100832372, A0A0Q3JAU5, I1GKJ5_BRADI, I1H031_BRADI, I1H170_BRADI, I1HS28_BRADI, I1HS75_BRADI, I1I4C3_BRADI, I1I9A4_BRADI, I1J0S7_BRADI
SPXM, SPX domain, and Phosphate permease: LOC100842906, LOC100832372, I1GKJ5_BRADI, I1H170_BRADI, I1I4C3_BRADI, I1J0S7_BRADI
Mixed, incl. Positive regulation of mRNA processing, and mRNA 3-UTR binding: LOC100827861, LOC100843530, A0A0Q3LGU6, A0A0Q3RLJ1, A0A0Q3SBI3, A0A2K2DRL3, LOC106865949, I1GPK4_BRADI, I1GS11_BRADI, I1GTM3_BRADI, I1GXW9_BRADI, I1GZP2_BRADI, I1H2Y5_BRADI, I1H3S4_BRADI, I1H523_BRADI, I1H6W2_BRADI, I1H752_BRADI, I1H8K8_BRADI, I1HAC8_BRADI, I1HE88_BRADI, I1HK24_BRADI, I1HTX5_BRADI, I1HV20_BRADI, I1HVD8_BRADI, I1HYM2_BRADI, I1HYU9_BRADI, I1I099_BRADI, I1I0T7_BRADI, I1I1U1_BRADI, I1I860_BRADI, I1I9E3_BRADI, I1ID64_BRADI, I1IDU7_BRADI, I1IEJ3_BRADI, I1IF19_BRADI, I1IHQ7_BRADI, I1IK96_BRADI, I1ISY2_BRADI, I1J161_BRADI
Mixed, incl. E3 ubiquitin-protein ligase BAH1, and Brassinosteroid receptor BRI1, island domain: I1GPX7_BRADI, I1GSD8_BRADI, I1H8M7_BRADI, I1I2K5_BRADI, I1IP60_BRADI
Mixed, incl. Pyridoxamine 5-phosphate oxidase, and cGMP metabolic process: LOC100832420, I1GU35_BRADI, I1GZE7_BRADI, I1HIV1_BRADI, I1IIQ0_BRADI, I1J1M9_BRADI
Mixed, incl. mRNA 3-UTR binding, and Positive regulation of mRNA processing: LOC100827861, LOC100843530, A0A0Q3LGU6, A0A0Q3RLJ1, A0A0Q3SBI3, A0A2K2DRL3, LOC106865949, I1GPK4_BRADI, I1GS11_BRADI, I1GTM3_BRADI, I1GXW9_BRADI, I1GZP2_BRADI, I1H3S4_BRADI, I1H6W2_BRADI, I1H752_BRADI, I1H8K8_BRADI, I1HK24_BRADI, I1HV20_BRADI, I1HVD8_BRADI, I1HYM2_BRADI, I1HYU9_BRADI, I1I099_BRADI, I1I0T7_BRADI, I1I1U1_BRADI, I1I860_BRADI, I1I9E3_BRADI, I1IDU7_BRADI, I1IEJ3_BRADI, I1IF19_BRADI, I1IHQ7_BRADI, I1IK96_BRADI, I1ISY2_BRADI, I1J161_BRADI
Mixed, incl. L-amino acid transport, and Iron ion transmembrane transporter activity: LOC100830361, LOC100826972, A0A0Q3H447, A0A0Q3IV23, LOC100839027, A0A0Q3KHZ9, LOC100827761, LOC100833633, LOC100822786, LOC100826922, C3SA82_BRADI, I1GLM6_BRADI, I1GNL8_BRADI, I1GTH6_BRADI, I1GVG6_BRADI, I1GX51_BRADI, I1H1P4_BRADI, I1H1W9_BRADI, I1H271_BRADI, I1H5Q3_BRADI, I1H8L2_BRADI, I1HD51_BRADI, I1HF60_BRADI, I1HJ57_BRADI, I1HKB3_BRADI, I1HKX7_BRADI, I1HLA8_BRADI, I1HLK5_BRADI, I1HNU9_BRADI, I1HR09_BRADI, I1HY65_BRADI, I1I7X6_BRADI, I1IAB9_BRADI, I1IBY9_BRADI, I1IC18_BRADI, I1ICE0_BRADI, I1ILJ0_BRADI, I1IM37_BRADI, I1INA6_BRADI, I1IPY2_BRADI, I1IQP8_BRADI, I1IQV3_BRADI, I1IXM9_BRADI, I1IY94_BRADI, I1IYH5_BRADI, I1IYJ3_BRADI, I1IZY5_BRADI, I1J046_BRADI, I1J0M6_BRADI
Mixed, incl. VIT family, and Mitochondrial carrier protein: A0A0Q3H447, A0A0Q3IV23, LOC100839027, A0A0Q3KHZ9, LOC100827761, LOC100822786, LOC100826922, I1GNL8_BRADI, I1H1W9_BRADI, I1H8L2_BRADI, I1HD51_BRADI, I1HKB3_BRADI, I1HKX7_BRADI, I1HLA8_BRADI, I1HNU9_BRADI, I1I7X6_BRADI, I1IAB9_BRADI, I1IBY9_BRADI, I1IC18_BRADI, I1ICE0_BRADI, I1IM37_BRADI, I1INA6_BRADI, I1IPY2_BRADI, I1IQP8_BRADI, I1IQV3_BRADI, I1IXM9_BRADI, I1IY94_BRADI, I1IYJ3_BRADI, I1IZY5_BRADI, I1J046_BRADI
Mixed, incl. Serine decarboxylase activity, and Malate transmembrane transport: A0A0Q3H447, LOC100839027, LOC100826922, I1GNL8_BRADI, I1H8L2_BRADI, I1HD51_BRADI, I1HKX7_BRADI, I1HNU9_BRADI, I1I7X6_BRADI, I1IAB9_BRADI, I1IBY9_BRADI, I1ICE0_BRADI, I1IM37_BRADI, I1IQP8_BRADI, I1IQV3_BRADI, I1IXM9_BRADI, I1IY94_BRADI, I1IZY5_BRADI
Thiosulfate transport, and Syncytium formation: LOC100839027, LOC100826922, I1I7X6_BRADI, I1IBY9_BRADI, I1IQV3_BRADI, I1IZY5_BRADI
Mixed, incl. mRNA 3-UTR binding, and Positive regulation of mRNA processing: LOC100827861, LOC100843530, A0A0Q3LGU6, A0A0Q3RLJ1, LOC106865949, I1GS11_BRADI, I1GZP2_BRADI, I1H3S4_BRADI, I1H6W2_BRADI, I1H752_BRADI, I1H8K8_BRADI, I1HK24_BRADI, I1HV20_BRADI, I1HVD8_BRADI, I1HYM2_BRADI, I1I099_BRADI, I1I860_BRADI, I1IF19_BRADI, I1IHQ7_BRADI, I1IK96_BRADI, I1J161_BRADI
Mitochondrial phosphate ion transmembrane transport, and S-adenosyl-L-methionine transport: I1GNL8_BRADI, I1H8L2_BRADI, I1HKX7_BRADI, I1ICE0_BRADI, I1IQP8_BRADI, I1IY94_BRADI
VIT family, and Chloride ion homeostasis: A0A0Q3IV23, A0A0Q3KHZ9, LOC100827761, LOC100822786, I1H1W9_BRADI, I1HKB3_BRADI, I1HLA8_BRADI, I1IC18_BRADI, I1INA6_BRADI, I1IPY2_BRADI, I1IYJ3_BRADI, I1J046_BRADI
Chloride ion homeostasis, and HCO3- transporter family: A0A0Q3IV23, A0A0Q3KHZ9, LOC100827761, I1H1W9_BRADI, I1HKB3_BRADI, I1HLA8_BRADI
Mixed, incl. Positive regulation of mRNA processing, and mRNA 3-UTR binding: LOC100827861, A0A0Q3LGU6, A0A0Q3RLJ1, LOC106865949, I1GZP2_BRADI, I1H3S4_BRADI, I1H6W2_BRADI, I1H752_BRADI, I1H8K8_BRADI, I1I860_BRADI, I1IF19_BRADI, I1IHQ7_BRADI, I1IK96_BRADI, I1J161_BRADI
VIT family: LOC100822786, I1IC18_BRADI, I1INA6_BRADI, I1IPY2_BRADI, I1IYJ3_BRADI, I1J046_BRADI
Mixed, incl. L-amino acid transport, and Inorganic H+ pyrophosphatase: LOC100830361, LOC100826972, LOC100833633, C3SA82_BRADI, I1GLM6_BRADI, I1GTH6_BRADI, I1GVG6_BRADI, I1GX51_BRADI, I1H1P4_BRADI, I1H271_BRADI, I1H5Q3_BRADI, I1HF60_BRADI, I1HJ57_BRADI, I1HLK5_BRADI, I1HR09_BRADI, I1HY65_BRADI, I1ILJ0_BRADI, I1IYH5_BRADI, I1J0M6_BRADI
Mixed, incl. Inorganic H+ pyrophosphatase, and Potassium channel: LOC100833633, C3SA82_BRADI, I1GTH6_BRADI, I1GVG6_BRADI, I1H271_BRADI, I1H5Q3_BRADI, I1HF60_BRADI, I1HJ57_BRADI, I1HLK5_BRADI, I1ILJ0_BRADI
Mixed, incl. Potassium channel, and Inorganic H+ pyrophosphatase: LOC100833633, C3SA82_BRADI, I1GVG6_BRADI, I1HF60_BRADI, I1HJ57_BRADI
Positive regulation of mRNA processing, and RNA recognition motif domain, eukaryote: LOC100827861, A0A0Q3LGU6, A0A0Q3RLJ1, I1GZP2_BRADI, I1H752_BRADI, I1IK96_BRADI
Secondary active sulfate transmembrane transporter activity, and Tryptophan/tyrosine permease family: I1GX51_BRADI, I1H1P4_BRADI, I1HR09_BRADI, I1HY65_BRADI, I1IYH5_BRADI
Myo-inositol hexakisphosphate metabolic process, and Enone reductase activity: LOC100835279, LOC100836403, I1GQQ8_BRADI, I1IDZ8_BRADI, I1IHW1_BRADI
Mixed, incl. Transmembrane protein 230, and Beta-glucuronidase activity: LOC100837614, A0A0Q3GLW6, A0A0Q3ITU6, A0A0Q3KTI2, A0A0Q3QEU0, A0A0Q3RQX4, A0A2K2CVH7, I1GRQ8_BRADI, I1GVS2_BRADI, I1H0H6_BRADI, I1H876_BRADI, I1HFF0_BRADI, I1HXU7_BRADI, I1I1W9_BRADI, I1I3A2_BRADI, I1IEX9_BRADI, I1IH66_BRADI, I1IYZ7_BRADI
Mixed, incl. Metabolite repair, and Kelch motif: LOC100837614, I1HFF0_BRADI, I1I3A2_BRADI, I1IEX9_BRADI, I1IYZ7_BRADI
Mixed, incl. BSD domain, and Transposition: A0A0Q3GLW6, A0A0Q3ITU6, A0A0Q3QEU0, I1GRQ8_BRADI, I1H0H6_BRADI, I1I1W9_BRADI
Mostly uncharacterized, incl. Late embryogenesis abundant (LEA) group 1 , and Oil body-associated protein-like: LOC100831697, A0A0Q3G3J2, LOC100840004, A0A0Q3GDY3, A0A0Q3GRA1, A0A0Q3HDB1, LOC100845793, LOC100835105, A0A0Q3K2X2, LOC100842409, A0A0Q3PTI7, LOC100823024, A0A2K2CM35, A0A2K2DTK9, I1GKI5_BRADI, I1GQC5_BRADI, I1H1D2_BRADI, I1H1W8_BRADI, I1H5Z6_BRADI, I1H6N4_BRADI, I1H9A9_BRADI, I1HA02_BRADI, I1HDW3_BRADI, I1HEG5_BRADI, I1HEY8_BRADI, I1HIJ4_BRADI, I1HJ79_BRADI, I1HJ80_BRADI, I1HJ82_BRADI, I1HK78_BRADI, I1HK89_BRADI, I1HQS3_BRADI, I1HR61_BRADI, I1I0X4_BRADI, I1IAI0_BRADI, I1IKT9_BRADI, I1IR57_BRADI, I1ISR2_BRADI, I1IXV8_BRADI, I1J150_BRADI, I1J1M8_BRADI, I1J3R6_BRADI, I1J3R8_BRADI
Mostly uncharacterized, incl. Late embryogenesis abundant (LEA) group 1 , and Oil body-associated protein-like: LOC100831697, A0A0Q3G3J2, LOC100840004, A0A0Q3GDY3, A0A0Q3GRA1, A0A0Q3HDB1, LOC100845793, LOC100835105, A0A0Q3K2X2, A0A0Q3PTI7, LOC100823024, A0A2K2DTK9, I1GKI5_BRADI, I1GQC5_BRADI, I1H1D2_BRADI, I1H1W8_BRADI, I1H6N4_BRADI, I1H9A9_BRADI, I1HA02_BRADI, I1HDW3_BRADI, I1HEG5_BRADI, I1HEY8_BRADI, I1HIJ4_BRADI, I1HJ79_BRADI, I1HJ80_BRADI, I1HJ82_BRADI, I1HK78_BRADI, I1HQS3_BRADI, I1HR61_BRADI, I1I0X4_BRADI, I1IAI0_BRADI, I1IKT9_BRADI, I1IR57_BRADI, I1ISR2_BRADI, I1IXV8_BRADI, I1J150_BRADI, I1J1M8_BRADI
Mixed, incl. Late embryogenesis abundant (LEA) group 1 , and Oil body-associated protein-like: LOC100831697, A0A0Q3G3J2, A0A0Q3GDY3, A0A0Q3GRA1, A0A0Q3HDB1, LOC100845793, LOC100835105, A0A0Q3K2X2, A0A0Q3PTI7, LOC100823024, I1GKI5_BRADI, I1GQC5_BRADI, I1H1D2_BRADI, I1H1W8_BRADI, I1H9A9_BRADI, I1HDW3_BRADI, I1HEG5_BRADI, I1HEY8_BRADI, I1HK78_BRADI, I1HQS3_BRADI, I1HR61_BRADI, I1I0X4_BRADI, I1IAI0_BRADI, I1IKT9_BRADI, I1IR57_BRADI, I1IXV8_BRADI, I1J150_BRADI, I1J1M8_BRADI
Mixed, incl. Late embryogenesis abundant (LEA) group 1 , and X-domain of DnaJ-containing: LOC100831697, A0A0Q3G3J2, A0A0Q3GDY3, A0A0Q3HDB1, LOC100845793, A0A0Q3K2X2, LOC100823024, I1GKI5_BRADI, I1GQC5_BRADI, I1H1W8_BRADI, I1H9A9_BRADI, I1HDW3_BRADI, I1HEG5_BRADI, I1HEY8_BRADI, I1HK78_BRADI, I1HQS3_BRADI, I1I0X4_BRADI, I1IAI0_BRADI, I1IR57_BRADI, I1J150_BRADI, I1J1M8_BRADI
Mixed, incl. Late embryogenesis abundant (LEA) group 1 , and Late embryogenesis abundant protein: A0A0Q3K2X2, LOC100823024, I1GKI5_BRADI, I1GQC5_BRADI, I1H1W8_BRADI, I1H9A9_BRADI, I1HDW3_BRADI, I1HEG5_BRADI, I1HQS3_BRADI, I1I0X4_BRADI, I1IR57_BRADI, I1J150_BRADI
Mixed, incl. Late embryogenesis abundant protein, and AWPM-19-like: A0A0Q3K2X2, I1GKI5_BRADI, I1GQC5_BRADI, I1H9A9_BRADI, I1HEG5_BRADI, I1IR57_BRADI
Mixed, incl. X-domain of DnaJ-containing, and BED zinc finger: LOC100831697, A0A0Q3G3J2, A0A0Q3GDY3, A0A0Q3HDB1, I1HEY8_BRADI, I1J1M8_BRADI
Oil body-associated protein-like, and Plant seed peroxidase activity: A0A0Q3GRA1, LOC100835105, I1H1D2_BRADI, I1HR61_BRADI, I1IXV8_BRADI
Bowman-Birk type wound-induced proteinase inhibitor WIP1, and Proteolipid membrane potential modulator: LOC100840004, I1H6N4_BRADI, I1HIJ4_BRADI, I1HJ80_BRADI, I1HJ82_BRADI
Serralysin-like metalloprotease, C-terminal, and Late embryogenesis abundant protein: LOC100842409, A0A2K2CM35, I1H5Z6_BRADI, I1HK89_BRADI, I1J3R6_BRADI, I1J3R8_BRADI
Mixed, incl. Positive regulation of mRNA processing, and mRNA 3-UTR binding: I1H3S4_BRADI, I1I860_BRADI, I1IF19_BRADI, I1IHQ7_BRADI, I1J161_BRADI
Gamma-tubulin complex, and PPR repeat: A0A0Q3E5L9, A0A0Q3E6A0, LOC100827543, LOC100845529, LOC100840948, LOC100840510, LOC100822357, A0A0Q3HXF3, A0A0Q3I9J4, LOC100834263, A0A0Q3INV4, LOC100828573, A0A0Q3JZZ9, A0A0Q3KTF2, LOC104584282, A0A2K2CGH7, A0A2K2CWW8, LOC104583732, A0A2K2D9G8, A0A2K2DD12, LOC100844333, I1GLG2_BRADI, I1GSK2_BRADI, I1GUF5_BRADI, I1H0L6_BRADI, I1H711_BRADI, I1H7P9_BRADI, I1HC33_BRADI, I1HFG2_BRADI, I1HLK8_BRADI, I1HLN7_BRADI, I1HQ93_BRADI, I1HRI4_BRADI, I1HSS6_BRADI, I1HU15_BRADI, I1HX04_BRADI, I1I0Q4_BRADI, I1I553_BRADI, I1I887_BRADI, I1I927_BRADI, I1IBR1_BRADI, I1IGT2_BRADI, I1IIR9_BRADI, I1INZ7_BRADI, I1IQK3_BRADI, I1IUA5_BRADI, I1IV46_BRADI, I1IX78_BRADI, I1J2H3_BRADI
